Organism: Psychromicrobium silvestre. Proteins placed by automatic annotation (unreviewed entries).

Sub-pathway: L-kynurenine from L-tryptophan
Step 1 of 2: tryptophan 2,3-dioxygenase (EC 1.13.11.11). Genes: kynA (FHU41_001952, A0A7Y9LU93)
  L-tryptophan + O2 = N-formyl-L-kynurenine [RHEA:24536]

Pathway: L-tryptophan degradation via kynurenine pathway (amino-acid degradation) in Psychromicrobium silvestre.
